A KEGG organism pathway
Organism: Acinetobacter colistiniresistens (Prokaryotes > Bacteria > other Gammaproteobacteria > Acinetobacter)
Genes are placed on KEGG's reference pathway by orthology. The organism may not use every step.

[Reaction sequence 1]
1. UDP => dUDP. dUDP + Thioredoxin disulfide + H2O <=> Thioredoxin + UDP (R02018, EC 1.17.4.1). Catalysed by ribonucleoside-diphosphate reductase alpha chain: NQU59_18315; ribonucleoside-diphosphate reductase beta chain: NQU59_18325.
2. dUDP <=> dUTP. ATP + dUDP <=> ADP + dUTP (R02331, EC 2.7.4.6). Catalysed by nucleoside-diphosphate kinase: ndk (NQU59_06290).
3. dUTP => dUMP. dUTP + H2O <=> dUMP + Diphosphate (R02100, EC 3.6.1.23). Catalysed by dUTP diphosphatase: dut (NQU59_17445).
4. dUMP => dTMP. dUMP + 5,10-Methylenetetrahydrofolate <=> Dihydrofolate + dTMP (R02101, EC 2.1.1.45). Catalysed by thymidylate synthase: thyA (NQU59_00935).
5. dTMP => dTDP. ATP + dTMP <=> ADP + dTDP (R02094, EC 2.7.4.9). Catalysed by dTMP kinase: tmk (NQU59_15795).
6. dTDP <=> dTTP. ATP + dTDP <=> ADP + dTTP (R02093, EC 2.7.4.6). Catalysed by nucleoside-diphosphate kinase: ndk.

[Reaction sequence 2]
1. UMP <=> UDP. ATP + UMP <=> ADP + UDP (R00158, EC 2.7.4.22). Catalysed by uridylate kinase: pyrH (NQU59_12270).
2. UDP <=> UTP. ATP + UDP <=> ADP + UTP (R00156, EC 2.7.4.6). Catalysed by nucleoside-diphosphate kinase: ndk.
3. UTP => CTP. ATP + UTP + Ammonia <=> ADP + Orthophosphate + CTP (R00571, EC 6.3.4.2). Catalysed by CTP synthase: NQU59_13380. Alternatively: ATP + UTP + L-Glutamine + H2O <=> ADP + Orthophosphate + CTP + L-Glutamate (R00573, EC 6.3.4.2). Catalysed by CTP synthase: NQU59_13380.
4. CTP <=> CDP. ATP + CDP <=> ADP + CTP (R00570, EC 2.7.4.6). Catalysed by nucleoside-diphosphate kinase: ndk.

[Reaction sequence 3]
1. ADP => dADP. dADP + Thioredoxin disulfide + H2O <=> Thioredoxin + ADP (R02017, EC 1.17.4.1). Catalysed by ribonucleoside-diphosphate reductase alpha chain: NQU59_18315; ribonucleoside-diphosphate reductase beta chain: NQU59_18325.
2. dADP => dATP. ATP + dADP <=> ADP + dATP (R01137, EC 2.7.4.6). Catalysed by nucleoside-diphosphate kinase: ndk.
3. New starting compound: GDP => dGDP. dGDP + Thioredoxin disulfide + H2O <=> GDP + Thioredoxin (R02019, EC 1.17.4.1). Catalysed by ribonucleoside-diphosphate reductase alpha chain: NQU59_18315; ribonucleoside-diphosphate reductase beta chain: NQU59_18325.
4. dGDP => dGTP. ATP + dGDP <=> ADP + dGTP (R01857, EC 2.7.4.6). Catalysed by nucleoside-diphosphate kinase: ndk.
5. New starting compound: CDP => dCDP. dCDP + Thioredoxin disulfide + H2O <=> Thioredoxin + CDP (R02024, EC 1.17.4.1). Catalysed by ribonucleoside-diphosphate reductase alpha chain: NQU59_18315; ribonucleoside-diphosphate reductase beta chain: NQU59_18325.
6. dCDP <=> dCTP. ATP + dCDP <=> ADP + dCTP (R02326, EC 2.7.4.6). Catalysed by nucleoside-diphosphate kinase: ndk.
7. New starting compound: UDP => dUDP. Reaction R02018 (NQU59_18315, NQU59_18325), as in step 1 of reaction sequence 1.
8. dUDP <=> dUTP. Reaction R02331 (ndk), as in step 2 of reaction sequence 1.

[Reaction sequence 4]
1. L-Glutamine => Carbamoyl phosphate. 2 ATP + L-Glutamine + HCO3- + H2O <=> 2 ADP + Orthophosphate + L-Glutamate + Carbamoyl phosphate (R00575, EC 6.3.5.5). Catalysed by carbamoyl-phosphate synthase large subunit: carB (NQU59_07815); carbamoyl-phosphate synthase small subunit: carA (NQU59_07820).
2. Carbamoyl phosphate => N-Carbamoyl-L-aspartate. Carbamoyl phosphate + L-Aspartate <=> Orthophosphate + N-Carbamoyl-L-aspartate (R01397, EC 2.1.3.2). Catalysed by aspartate carbamoyltransferase catalytic subunit: NQU59_14660.
3. N-Carbamoyl-L-aspartate <=> (S)-Dihydroorotate. (S)-Dihydroorotate + H2O <=> N-Carbamoyl-L-aspartate (R01993, EC 3.5.2.3). Catalysed by dihydroorotase: pyrC (NQU59_08920), NQU59_14655.
4. (S)-Dihydroorotate <=> Orotate. (S)-Dihydroorotate + Quinone <=> Orotate + Hydroquinone (R01868, EC 1.3.5.2). Catalysed by dihydroorotate dehydrogenase: NQU59_10870.
5. Orotate + 5-Phospho-alpha-D-ribose 1-diphosphate <=> Orotidine 5'-phosphate. Orotidine 5'-phosphate + Diphosphate <=> Orotate + 5-Phospho-alpha-D-ribose 1-diphosphate (R01870, EC 2.4.2.10). Catalysed by orotate phosphoribosyltransferase: pyrE (NQU59_04100).
6. Orotidine 5'-phosphate => UMP. Orotidine 5'-phosphate <=> UMP + CO2 (R00965, EC 4.1.1.23). Catalysed by orotidine-5'-phosphate decarboxylase: pyrF (NQU59_13730).

[Further reactions]
  Uracil => (Z)-3-Ureidoacrylate peracid. Uracil + Reduced FMN + Oxygen <=> (Z)-3-Ureidoacrylate peracid + FMN (R09936, EC 1.14.99.46). Catalysed by flavin reductase: NQU59_00520.
  Uracil => UMP. UMP + Diphosphate <=> Uracil + 5-Phospho-alpha-D-ribose 1-diphosphate (R00966, EC 2.4.2.9). Catalysed by uracil phosphoribosyltransferase: upp (NQU59_18225).
  UMP => Uridine. UMP + H2O <=> Uridine + Orthophosphate (R00963, EC 3.1.3.5). Catalysed by 5'-nucleotidase: NQU59_06625; 5'/3'-nucleotidase: surE (NQU59_10020).
  Uridine <=> Uracil. Uridine + Orthophosphate <=> Uracil + alpha-D-Ribose 1-phosphate (R01876, EC 2.4.2.2). Catalysed by purine/pyrimidine-nucleoside phosphorylase: NQU59_01715.
  dUMP => dUDP. ATP + dUMP <=> ADP + dUDP (R02098, EC 2.7.4.9). Catalysed by dTMP kinase: tmk.
  dUMP => Deoxyuridine. dUMP + H2O <=> Deoxyuridine + Orthophosphate (R02102, EC 3.1.3.5). Catalysed by 5'-nucleotidase: NQU59_06625; 5'/3'-nucleotidase: surE.
  dTMP => Thymidine. dTMP + H2O <=> Thymidine + Orthophosphate (R01569, EC 3.1.3.5). Catalysed by 5'-nucleotidase: NQU59_06625; 5'/3'-nucleotidase: surE.
  Thymidine <=> Thymine + 2-Deoxy-D-ribose 1-phosphate. Thymidine + Orthophosphate <=> Thymine + 2-Deoxy-D-ribose 1-phosphate (R01570, EC 2.4.2.2). Catalysed by purine/pyrimidine-nucleoside phosphorylase: NQU59_01715.
  dTTP => dTMP. dTTP + H2O <=> dTMP + Diphosphate (R11323, EC 3.6.1.9, 3.6.1.-). Catalysed by nucleoside triphosphate diphosphatase: mazG (NQU59_00275); nucleoside triphosphate pyrophosphatase: NQU59_07215.
  UTP => UMP. UTP + H2O <=> UMP + Diphosphate (R00662, EC 3.6.1.9, 3.6.1.-). Catalysed by nucleoside triphosphate diphosphatase: mazG; nucleoside triphosphate pyrophosphatase: NQU59_07215.
  CTP => CMP. CTP + H2O <=> CMP + Diphosphate (R00515, EC 3.6.1.9, 3.6.1.-). Catalysed by nucleoside triphosphate diphosphatase: mazG; nucleoside triphosphate pyrophosphatase: NQU59_07215.
  Cytosine <=> Cytidine. Cytidine + Orthophosphate <=> Cytosine + alpha-D-Ribose 1-phosphate (R02296, EC 2.4.2.2). Catalysed by purine/pyrimidine-nucleoside phosphorylase: NQU59_01715.
  CMP => Cytidine. CMP + H2O <=> Cytidine + Orthophosphate (R00511, EC 3.1.3.5). Catalysed by 5'-nucleotidase: NQU59_06625; 5'/3'-nucleotidase: surE.
  CMP <=> CDP. ATP + CMP <=> ADP + CDP (R00512, EC 2.7.4.25). Catalysed by CMP/dCMP kinase: cmk (NQU59_13765).
  dCMP => Deoxycytidine. dCMP + H2O <=> Deoxycytidine + Orthophosphate (R01664, EC 3.1.3.5). Catalysed by 5'-nucleotidase: NQU59_06625; 5'/3'-nucleotidase: surE.
  dCMP <=> dCDP. ATP + dCMP <=> ADP + dCDP (R01665, EC 2.7.4.25). Catalysed by CMP/dCMP kinase: cmk.
  2'-Deoxy-5-hydroxymethylcytidine-5'-diphosphate => 2'-Deoxy-5-hydroxymethylcytidine-5'-triphosphate. 2'-Deoxy-5-hydroxymethylcytidine-5'-diphosphate + ATP <=> 2'-Deoxy-5-hydroxymethylcytidine-5'-triphosphate + ADP (R00139, EC 2.7.4.6). Catalysed by nucleoside-diphosphate kinase: ndk.
  dCTP => dUTP. dCTP + H2O <=> dUTP + Ammonia (R02325, EC 3.5.4.13). Catalysed by dCTP deaminase: dcd (NQU59_18065).
  3'-UMP => Uridine. 3'-UMP + H2O <=> Uridine + Orthophosphate (R01877, EC 3.1.3.6). Catalysed by 5'/3'-nucleotidase: surE.
  3'-CMP => Cytidine. 3'-CMP + H2O <=> Cytidine + Orthophosphate (R02370, EC 3.1.3.6). Catalysed by 5'/3'-nucleotidase: surE.

This pathway is Pyrimidine metabolism - Acinetobacter colistiniresistens.
KEGG pathway acoi00240
Class: Metabolism > Nucleotide metabolism

[Modules complete in this genome]
  Pyrimidine ribonucleotide biosynthesis, UMP => UDP/UTP,CDP/CTP (M00052)
  Deoxyribonucleotide biosynthesis, ADP/GDP/CDP/UDP => dATP/dGTP/dCTP/dUTP (M00053)
  Pyrimidine deoxyribonucleotide biosynthesis, UDP => dTTP (M00938)
